EMBL GEMs Lentzea albida DSM 44437: Pyruvate metabolism
Organism: Lentzea albida DSM 44437
13 reactions and 22 genes.
The model file names no subsystems; reactions are grouped by the subsystem or pathway that their identifiers have in BiGG, VMH, KEGG or MetaCyc, so a group may be only a fragment of its pathway.

1. Acetate kinase (ACKr), EC 2.7.2.15
   Acetate + ATP ⇌ Acetyl phosphate + ADP  (cytosol)
   Genes: WP_089920409.1

2. Acetyl-CoA synthetase (ACS), EC 6.2.1.1
   Acetate + ATP + CoA → Acetyl-CoA + AMP + Diphosphate  (cytosol)
   Genes: WP_089907874.1 or WP_089908141.1 or WP_089920436.1 or (WP_089920436.1 and WP_089921140.1)

3. Acetaldehyde dehydrogenase (acetylating) (ACALD), EC 1.2.1.10
   Acetaldehyde + CoA + NAD+ ⇌ Acetyl-CoA + H+ + NADH  (cytosol)
   Genes: WP_089919570.1 or WP_089921231.1 or WP_089928434.1

4. Aldose reductase (acetol) (ALR3)
   Acetol + H+ + NADPH → (S)-Propane-1,2-diol + NADP+  (cytosol)
   Genes: WP_089923345.1

5. D-Lactaldehyde NAD+ oxidoreductase (glutathione-formylating) (LALDO)
   Reduced glutathione + D-Lactaldehyde + NAD+ ⇌ H+ + (R)-S-Lactoylglutathione + NADH  (cytosol)
   Genes: WP_089921112.1 or WP_089922557.1

6. D-lactate dehydrogenase (LDH_D), EC 1.1.1.28
   D-Lactate + NAD+ ⇌ H+ + NADH + Pyruvate  (cytosol)
   Genes: WP_089924650.1

7. Pyruvate formate lyase (PFL), EC 2.3.1.54
   CoA + Pyruvate → Acetyl-CoA + Formate  (cytosol)
   Genes: WP_089920359.1 or (WP_089920356.1 and WP_089920359.1)

8. Pyruvate flavodoxin oxidoreductase (PFOR), EC 1.2.7.-, 1.2.7.1
   CoA + H+ + Pyruvate + Flavodoxin (oxidized) - obsolete → Acetyl-CoA + CO2 + Flavodoxin (reduced) - obsolete  (cytosol)
   Genes: WP_089923587.1 and WP_089927825.1

9. Pyruvate decarboxylase (PYRDC), EC 4.1.1.1
   H+ + Pyruvate → Acetaldehyde + CO2  (cytosol)
   Genes: WP_089924700.1

10. Alcohol dehydrogenase  reverse rxn  acetaldehyde   ethanol (ALCD2ir), EC 1.1.1.71
   Acetaldehyde + H+ + NADH → Ethanol + NAD+  (cytosol)
   Genes: WP_089919442.1 or WP_089923345.1 or WP_089924895.1

11. Alcohol dehydrogenase (ethanol) (ALCD2x), EC 1.1.1.71
   Ethanol + NAD+ ⇌ Acetaldehyde + H+ + NADH  (cytosol)
   Genes: WP_089919442.1 or WP_089919735.1 or WP_089921112.1 or WP_089923345.1 or WP_089924895.1

12. L LACD (L_LACD)
   L-Lactate + 2 Ferricytochrome c → Pyruvate + 2 Ferrocytochrome c C42H53FeN8O6S2  (cytosol)
   Genes: WP_089922119.1

13. Oxaloacetate decarboxylase (OAADC), EC 4.1.1.3
   H+ + Oxaloacetate → CO2 + Pyruvate  (cytosol)
   Genes: WP_089924455.1

Genes: WP_089919570.1, WP_089921231.1, WP_089928434.1, WP_089920409.1, WP_089907874.1, WP_089908141.1, WP_089920436.1, WP_089921140.1, WP_089919442.1, WP_089923345.1, WP_089924895.1, WP_089919735.1, WP_089921112.1, WP_089922557.1, WP_089924650.1, WP_089922119.1, WP_089924455.1, WP_089920359.1, WP_089920356.1, WP_089923587.1, WP_089927825.1, WP_089924700.1